O-Antigen nucleotide sugar biosynthesis - Flavobacterium johnsoniae UW101
KEGG pathway fjo00541
Organism: Flavobacterium johnsoniae UW101 (Prokaryotes > Bacteria > Bacteroidota > Flavobacterium)
The steps and any description are KEGG's general ones. This genome's genes are matched to them by orthology.
Class: Metabolism > Glycan biosynthesis and metabolism

[CMP-KDO biosynthesis, ribulose-5P => CMP-KDO (module M00063, complete in this genome)]
(1) D-Ribulose 5-phosphate <=> D-Arabinose 5-phosphate. D-Arabinose 5-phosphate <=> D-Ribulose 5-phosphate (R01530, EC 5.3.1.13). Catalysed by arabinose-5-phosphate isomerase: Fjoh_0282.
(2) D-Arabinose 5-phosphate => 3-Deoxy-D-manno-octulosonate 8-phosphate. 3-Deoxy-D-manno-octulosonate 8-phosphate + Orthophosphate <=> Phosphoenolpyruvate + D-Arabinose 5-phosphate + H2O (R03254, EC 2.5.1.55). Catalysed by 2-dehydro-3-deoxyphosphooctonate aldolase (KDO 8-P synthase): Fjoh_3513.
(3) 3-Deoxy-D-manno-octulosonate 8-phosphate => 3-Deoxy-D-manno-octulosonate. 3-Deoxy-D-manno-octulosonate 8-phosphate + H2O <=> 3-Deoxy-D-manno-octulosonate + Orthophosphate (R03350, EC 3.1.3.45). Catalysed by 3-deoxy-D-manno-octulosonate 8-phosphate phosphatase (KDO 8-P phosphatase): Fjoh_2953.
(4) 3-Deoxy-D-manno-octulosonate => CMP-3-deoxy-D-manno-octulosonate. CTP + 3-Deoxy-D-manno-octulosonate <=> Diphosphate + CMP-3-deoxy-D-manno-octulosonate (R03351, EC 2.7.7.38). Catalysed by 3-deoxy-manno-octulosonate cytidylyltransferase (CMP-KDO synthetase): Fjoh_4513.

[dTDP-L-Rha biosynthesis, Glc-1P => dTDP-L-Rha (module M00793, complete in this genome)]
(1) D-Glucose 1-phosphate => dTDP-glucose. dTTP + D-Glucose 1-phosphate <=> Diphosphate + dTDP-glucose (R02328, EC 2.7.7.24). Catalysed by glucose-1-phosphate thymidylyltransferase: Fjoh_0331, Fjoh_1064.
(2) dTDP-glucose => dTDP-4-oxo-6-deoxy-D-glucose. dTDP-glucose <=> dTDP-4-oxo-6-deoxy-D-glucose + H2O (R06513, EC 4.2.1.46). Catalysed by dTDP-glucose 4,6-dehydratase: Fjoh_0354, Fjoh_1037.
(3) dTDP-4-oxo-6-deoxy-D-glucose <=> dTDP-4-dehydro-beta-L-rhamnose (R06514, EC 5.1.3.13). Catalysed by dTDP-4-dehydrorhamnose 3,5-epimerase: Fjoh_0333.
(4) dTDP-4-dehydro-beta-L-rhamnose => dTDP-L-rhamnose. dTDP-L-rhamnose + NADP+ <=> dTDP-4-dehydro-beta-L-rhamnose + NADPH + H+ (R02777, EC 1.1.1.133). Catalysed by dTDP-4-dehydrorhamnose reductase: Fjoh_0332.

[UDP-GalNAcA biosynthesis, UDP-GlcNAc => UDP-GalNAcA (module M01036, complete in this genome)]
(1) UDP-N-acetyl-alpha-D-glucosamine => UDP-N-acetyl-2-amino-2-deoxy-D-glucuronate. UDP-N-acetyl-alpha-D-glucosamine + 2 NAD+ + H2O <=> UDP-N-acetyl-2-amino-2-deoxy-D-glucuronate + 2 NADH + 2 H+ (R00421, EC 1.1.1.136). Catalysed by UDP-N-acetyl-D-glucosamine/UDP-N-acetyl-D-galactosamine dehydrogenase: Fjoh_0356.
(2) UDP-N-acetyl-2-amino-2-deoxy-D-glucuronate <=> UDP-N-acetyl-D-galactosaminuronic acid (R08706, EC 5.1.3.45). Catalysed by UDP-N-acetylglucosamine/UDP-N-acetyl-alpha-D-glucosaminouronate 4-epimerase: Fjoh_0359.
(3) From the substrate of step 1: UDP-N-acetyl-alpha-D-glucosamine <=> UDP-N-acetyl-D-galactosamine (R00418, EC 5.1.3.7). Catalysed by UDP-N-acetylglucosamine/UDP-N-acetyl-alpha-D-glucosaminouronate 4-epimerase: Fjoh_0359.
(4) UDP-N-acetyl-D-galactosamine => UDP-N-acetyl-D-galactosaminuronic acid. UDP-N-acetyl-D-galactosamine + 2 NAD+ + H2O <=> UDP-N-acetyl-D-galactosaminuronic acid + 2 NADH + 2 H+ (R06894, EC 1.1.1.-). Catalysed by UDP-N-acetyl-D-glucosamine/UDP-N-acetyl-D-galactosamine dehydrogenase: Fjoh_0356.

[GDP-L-Fuc biosynthesis, GDP-Man => GDP-L-Fuc (module M01016, complete in this genome)]
(1) GDP-mannose => GDP-4-dehydro-6-deoxy-D-mannose. GDP-mannose <=> GDP-4-dehydro-6-deoxy-D-mannose + H2O (R00888, EC 4.2.1.47). Catalysed by GDPmannose 4,6-dehydratase: Fjoh_0330.
(2) GDP-4-dehydro-6-deoxy-D-mannose => GDP-L-fucose. GDP-L-fucose + NADP+ <=> GDP-4-dehydro-6-deoxy-D-mannose + NADPH + H+ (R05692, EC 1.1.1.271). Catalysed by GDP-L-fucose synthase: Fjoh_0329.

[CMP-Neu5Ac biosynthesis, bacteria, UDP-GlcNAc => CMP-Neu5Ac (module M00922, partly present)]
(1) UDP-N-acetyl-alpha-D-glucosamine => N-Acetyl-D-mannosamine. UDP-N-acetyl-alpha-D-glucosamine + H2O <=> N-Acetyl-D-mannosamine + UDP (R00414, EC 3.2.1.183). Catalysed by UDP-N-acetylglucosamine 2-epimerase (hydrolysing): Fjoh_0304.
(2) N-Acetyl-D-mannosamine => N-Acetylneuraminate. N-Acetylneuraminate + Orthophosphate <=> N-Acetyl-D-mannosamine + Phosphoenolpyruvate + H2O (R01804, EC 2.5.1.56). Catalysed by N-acetylneuraminate synthase: Fjoh_0305.
(3) N-Acetylneuraminate <=> CMP-N-acetylneuraminate. Reaction R01117. No gene is listed for this step.

[Further reactions]
* UDP-glucose => UDP-glucuronate. UDP-glucose + H2O + 2 NAD+ <=> UDP-glucuronate + 2 NADH + 2 H+ (R00286, EC 1.1.1.22). Catalysed by UDPglucose 6-dehydrogenase: Fjoh_0358.
* N-Acetyl-D-mannosamine 6-phosphate <=> N-Acetylneuraminate 9-phosphate. N-Acetylneuraminate 9-phosphate + Orthophosphate <=> N-Acetyl-D-mannosamine 6-phosphate + Phosphoenolpyruvate + H2O (R04435, EC 2.5.1.56). Catalysed by N-acetylneuraminate synthase: Fjoh_0305.
* UDP-2-acetamido-2-deoxy-alpha-D-ribo-hex-3-uluronate => UDP-2-acetamido-3-amino-2,3-dideoxy-alpha-D-glucuronate. UDP-2-acetamido-2-deoxy-alpha-D-ribo-hex-3-uluronate + L-Glutamate <=> UDP-2-acetamido-3-amino-2,3-dideoxy-alpha-D-glucuronate + 2-Oxoglutarate (R10141, EC 2.6.1.98). Catalysed by UDP-2-acetamido-2-deoxy-ribo-hexuluronate aminotransferase: Fjoh_1727.
* UDP-N-acetyl-alpha-D-glucosamine <=> UDP-N-acetyl-D-mannosamine (R00420, EC 5.1.3.14). Catalysed by UDP-N-acetylglucosamine 2-epimerase (non-hydrolysing): Fjoh_1039.
* D-Mannose 1-phosphate <=> GDP-mannose. GTP + D-Mannose 1-phosphate <=> Diphosphate + GDP-mannose (R00885, EC 2.7.7.13). Catalysed by mannose-1-phosphate guanylyltransferase: Fjoh_0355.

[Modules complete in this genome]
* CMP-KDO biosynthesis, ribulose-5P => CMP-KDO (M00063)
* dTDP-L-Rha biosynthesis, Glc-1P => dTDP-L-Rha (M00793)
* GDP-L-Fuc biosynthesis, GDP-Man => GDP-L-Fuc (M01016)
* UDP-GalNAcA biosynthesis, UDP-GlcNAc => UDP-GalNAcA (M01036)
